Phosphonate and phosphinate metabolism - Nitratireductor mangrovi
KEGG pathway niy00440
Organism: Nitratireductor mangrovi (Prokaryotes > Bacteria > Alphaproteobacteria > Nitratireductor)
Projected from a reference pathway through KEGG orthologs, so not all of it need apply to this organism.
Class: Metabolism > Metabolism of other amino acids

Natural products containing carbon-phosphorous bonds, so-called C-P compounds, are derivatives of phosphonate and phosphinate with substitution of alkyl group for hydrogen of phosphorus-hydrogen bonds. C-P compounds have been found in many organisms, but only protists and bacteria, mostly Actinobacteria, have biosynthetic capacity. A common reaction in the biosynthetic pathway is C-P bond forming reaction from phosphoenolpyruvate (PEP) to phosphonopyruvate (PnPy) catalyzed by PEP phosphomutase. 2-Aminoethylphosphonate (AEP) is the most abundant C-P compound in the natural world. AEP derivatives include phosphonoprotein, phosphonoglycan, and phosphonolipid. Other known C-P compounds are bioactive substances used in medicine (antibiotics) and agriculture (herbicide) such as fosfomycin, FR-33289, rhizocticin, and bialaphos.

## Reactions
  Methylphosphonate => alpha-D-Ribose 1-methylphosphonate 5-triphosphate. ATP + Methylphosphonate <=> alpha-D-Ribose 1-methylphosphonate 5-triphosphate + Adenine (R10185, EC 2.7.8.37). Catalysed by alpha-D-ribose 1-methylphosphonate 5-triphosphate synthase subunit PhnL: phnL (FQ775_18520); alpha-D-ribose 1-methylphosphonate 5-triphosphate synthase subunit PhnI: FQ775_18500; alpha-D-ribose 1-methylphosphonate 5-triphosphate synthase subunit PhnH: phnH (FQ775_18495); alpha-D-ribose 1-methylphosphonate 5-triphosphate synthase subunit PhnG: phnG (FQ775_18490).
  alpha-D-Ribose 1-methylphosphonate 5-triphosphate => alpha-D-Ribose 1-methylphosphonate 5-phosphate. alpha-D-Ribose 1-methylphosphonate 5-triphosphate + H2O <=> alpha-D-Ribose 1-methylphosphonate 5-phosphate + Diphosphate (R10186, EC 3.6.1.63). Catalysed by alpha-D-ribose 1-methylphosphonate 5-triphosphate diphosphatase: FQ775_18565.
  alpha-D-Ribose 1-methylphosphonate 5-phosphate => Methane + alpha-D-Ribose 1,2-cyclic phosphate 5-phosphate. alpha-D-Ribose 1-methylphosphonate 5-phosphate + S-Adenosyl-L-methionine + Reduced acceptor <=> alpha-D-Ribose 1,2-cyclic phosphate 5-phosphate + Methane + L-Methionine + 5'-Deoxyadenosine + Acceptor (R10204, EC 4.7.1.1). Catalysed by alpha-D-ribose 1-methylphosphonate 5-phosphate C-P lyase: FQ775_18510.
  alpha-D-Ribose 1,2-cyclic phosphate 5-phosphate => D-Ribose 1,5-bisphosphate. alpha-D-Ribose 1,2-cyclic phosphate 5-phosphate + H2O <=> D-Ribose 1,5-bisphosphate (R10205, EC 3.1.4.55). Catalysed by phosphoribosyl 1,2-cyclic phosphate phosphodiesterase: FQ775_03560.
